Organism: Devosia epidermidihirudinis. Proteins placed by automatic annotation (unreviewed entries).

Member: phosphogluconate dehydratase (EC 4.2.1.12). Genes: edd (WH87_17650, A0A0F5Q5P0)
  6-phospho-D-gluconate = 2-dehydro-3-deoxy-6-phospho-D-gluconate + H2O [RHEA:17277]

Pathway: Entner-Doudoroff pathway (carbohydrate metabolism) in Devosia epidermidihirudinis.
